One subsystem of EMBL GEMs Zunongwangia profunda SM A87 SMA 87, a genome-scale metabolic model of Zunongwangia profunda SM A87 SMA 87: 12 reactions and 14 genes.
The model file names no subsystems; reactions are grouped by the subsystem or pathway that their identifiers have in BiGG, VMH, KEGG or MetaCyc, so a group may be only a fragment of its pathway.

1. 2-dehydro-3-deoxy-phosphogluconate aldolase, EC 4.1.2.55
   2-Dehydro-3-deoxy-D-gluconate 6-phosphate → Glyceraldehyde 3-phosphate + Pyruvate  (cytosol)
   Genes: WP_013072374.1

2. Transaldolase, EC 2.2.1.2
   Glyceraldehyde 3-phosphate + Sedoheptulose 7-phosphate ⇌ D-Erythrose 4-phosphate + D-Fructose 6-phosphate  (cytosol)
   Genes: WP_013070718.1

3. Sedoheptulose 1,7-bisphosphate D-glyceraldehyde-3-phosphate-lyase, EC 4.1.2.13
   Sedoheptulose 1,7-bisphosphate ⇌ Dihydroxyacetone phosphate + D-Erythrose 4-phosphate  (cytosol)
   Genes: WP_013070431.1

4. Transketolase, EC 2.2.1.1
   D-Erythrose 4-phosphate + D-Xylulose 5-phosphate ⇌ D-Fructose 6-phosphate + Glyceraldehyde 3-phosphate  (cytosol)
   Genes: WP_013070391.1 and WP_013070392.1

5. Transketolase, EC 2.2.1.1
   Alpha-D-Ribose 5-phosphate + D-Xylulose 5-phosphate ⇌ Glyceraldehyde 3-phosphate + Sedoheptulose 7-phosphate  (cytosol)
   Genes: WP_013070391.1 and WP_013070392.1

6. Phosphofructokinase (s7p), EC 2.7.1.11
   ATP + Sedoheptulose 7-phosphate → ADP + H+ + Sedoheptulose 1,7-bisphosphate  (cytosol)
   Genes: WP_013072810.1 or WP_041578927.1

7. Glucose 6-phosphate dehydrogenase, EC 1.1.1.49
   D-Glucose 6-phosphate + NADP+ ⇌ 6-phospho-D-glucono-1,5-lactone + H+ + NADPH  (cytosol)
   Genes: WP_013072062.1

8. 6-phosphogluconolactonase, EC 3.1.1.31
   6-phospho-D-glucono-1,5-lactone + H2O → 6-Phospho-D-gluconate + H+  (cytosol)
   Genes: WP_013071439.1 or WP_013072063.1

9. Phosphogluconate dehydrogenase, EC 1.1.1.44
   6-Phospho-D-gluconate + NADP+ → CO2 + NADPH + D-Ribulose 5-phosphate  (cytosol)
   Genes: WP_013072061.1

10. Ribulose 5-phosphate 3-epimerase, EC 5.1.3.1
   D-Ribulose 5-phosphate ⇌ D-Xylulose 5-phosphate  (cytosol)
   Genes: WP_013070422.1

11. Ribose-5-phosphate isomerase, EC 5.3.1.6
   Alpha-D-Ribose 5-phosphate ⇌ D-Ribulose 5-phosphate  (cytosol)
   Genes: WP_013069530.1 or WP_013072060.1

12. Glucose 6 phosphate isomerase, EC 5.3.1.9
   D-Glucose 6-phosphate ⇌ Beta D glucose 6 phosphate  (cytosol)

Genes: WP_013072374.1, WP_013070431.1, WP_013072062.1, WP_013072061.1, WP_013072810.1, WP_041578927.1, WP_013071439.1, WP_013072063.1, WP_013070422.1, WP_013069530.1, WP_013072060.1, WP_013070718.1, WP_013070391.1, WP_013070392.1

Subsystem: Pentose phosphate pathway